1-deoxy-D-xylulose 5-phosphate biosynthesis in Humitalea rosea

Class: Metabolic intermediate biosynthesis. Proteins placed by automatic annotation (unreviewed entries).

Sub-pathway: 1-deoxy-D-xylulose 5-phosphate from D-glyceraldehyde 3-phosphate and pyruvate
Step 1 of 1: 1-deoxy-D-xylulose-5-phosphate synthase (EC 2.2.1.7). Genes: dxs (C8P66_11811, A0A2W7IAW7)
  D-glyceraldehyde 3-phosphate + pyruvate + H(+) = 1-deoxy-D-xylulose 5-phosphate + CO2 [RHEA:12605]
